# Novobiocin biosynthesis - Paenibacillus macerans
KEGG pathway pmae00401
Organism: Paenibacillus macerans (Prokaryotes > Bacteria > Bacilli > Paenibacillus)
The steps and any description are KEGG's general ones. This genome's genes are matched to them by orthology.
Only part of this genome's gene assignments is listed here.
Class: Metabolism > Biosynthesis of other secondary metabolites

[Reactions]
L-Tyrosine <=> 3-(4-Hydroxyphenyl)pyruvate. L-Tyrosine + 2-Oxoglutarate <=> 3-(4-Hydroxyphenyl)pyruvate + L-Glutamate (R00734, EC 2.6.1.9). Catalysed by histidinol-phosphate aminotransferase: hisC (LMZ02_24530).
